Purine synthesis in Eggerthella lenta 19C
Subsystem of AGORA2 Eggerthella lenta 19C, a genome-scale metabolic model of Eggerthella lenta 19C, version 2.01. It holds 11 reactions and 20 genes.

1. adenylsuccinate lyase, EC 4.3.2.2
   N6-(1,2-Dicarboxyethyl)-AMP <-> AMP + Fumarate  (cytosol)
   Genes: (Eggerthella_lenta_19C.CDS.1028 or Eggerthella_lenta_19C.CDS.1028_CDS) or (Eggerthella_lenta_19C.CDS.1028 or Eggerthella_lenta_19C.CDS.1028_CDS)

2. adenylosuccinate lyase, EC 4.3.2.2
   (S)-2-[5-Amino-1-(5-phospho-D-ribosyl)imidazole-4-carboxamido]succinate <-> 5-Amino-1-(5-Phospho-D-ribosyl)imidazole-4-carboxamide + Fumarate  (cytosol)
   Genes: (Eggerthella_lenta_19C.CDS.1028_CDS or Eggerthella_lenta_19C.CDS.1028) or (Eggerthella_lenta_19C.CDS.1028_CDS or Eggerthella_lenta_19C.CDS.1028)

3. Phosphoribosylaminoimidazolecarboxamide Formyltransferase, EC 2.1.2.3
   10-Formyltetrahydrofolate + 5-Amino-1-(5-Phospho-D-ribosyl)imidazole-4-carboxamide <-> 5-Formamido-1-(5-phospho-D-ribosyl)imidazole-4-carboxamide + 5,6,7,8-Tetrahydrofolate  (cytosol)
   Genes: (Eggerthella_lenta_19C.CDS.1265 or Eggerthella_lenta_19C.CDS.1265_CDS) and (Eggerthella_lenta_19C.CDS.1265 or Eggerthella_lenta_19C.CDS.1265_CDS)

4. IMP Cyclohydrolase, EC 2.1.2.3, 3.5.4.10
   H2O + IMP <-> 5-Formamido-1-(5-phospho-D-ribosyl)imidazole-4-carboxamide  (cytosol)
   Genes: (Eggerthella_lenta_19C.CDS.1265 or Eggerthella_lenta_19C.CDS.1265_CDS) and (Eggerthella_lenta_19C.CDS.1265_CDS or Eggerthella_lenta_19C.CDS.1265)

5. Glutamine Phosphoribosyldiphosphate Amidotransferase, EC 2.4.2.14
   L-glutamine + H2O + 5-Phospho-alpha-D-ribose 1-diphosphate -> L-glutamate + Diphosphate + 5-Phospho-beta-D-ribosylamine  (cytosol)
   Genes: Eggerthella_lenta_19C.CDS.1270_CDS or Eggerthella_lenta_19C.CDS.987 or Eggerthella_lenta_19C.CDS.1270 or Eggerthella_lenta_19C.CDS.987_CDS

6. phosphoribosylglycinamide synthetase, EC 6.3.4.13
   ATP + Glycine + 5-Phospho-beta-D-ribosylamine -> ADP + N1-(5-Phospho-D-ribosyl)glycinamide + H+ + phosphate  (cytosol)
   Genes: Eggerthella_lenta_19C.CDS.1667_CDS or Eggerthella_lenta_19C.CDS.1667

7. phosphoribosylglycinamide formyltransferase, irreversible, EC 2.1.2.2
   10-Formyltetrahydrofolate + N1-(5-Phospho-D-ribosyl)glycinamide -> N2-Formyl-N1-(5-phospho-D-ribosyl)glycinamide + H+ + 5,6,7,8-Tetrahydrofolate  (cytosol)
   Genes: (Eggerthella_lenta_19C.CDS.1268_CDS or Eggerthella_lenta_19C.CDS.1268) or (Eggerthella_lenta_19C.CDS.1268_CDS or Eggerthella_lenta_19C.CDS.1268)

8. Phosphoribosylformylglycinamidine Synthase, EC 6.3.5.3
   ATP + N2-Formyl-N1-(5-phospho-D-ribosyl)glycinamide + L-glutamine + H2O -> ADP + 2-(Formamido)-N1-(5-phospho-D-ribosyl)acetamidine + L-glutamate + H+ + phosphate  (cytosol)
   Genes: (Eggerthella_lenta_19C.CDS.1036 or Eggerthella_lenta_19C.CDS.1036_CDS) and unknown gene and (Eggerthella_lenta_19C.CDS.1036 or Eggerthella_lenta_19C.CDS.1036_CDS)

9. phosphoribosylaminoimidazole synthase, EC 6.3.3.1
   ATP + 2-(Formamido)-N1-(5-phospho-D-ribosyl)acetamidine -> ADP + 5-amino-1-(5-phospho-D-ribosyl)imidazole + 2 H+ + phosphate  (cytosol)
   Genes: (Eggerthella_lenta_19C.CDS.1269_CDS or Eggerthella_lenta_19C.CDS.1269) or (Eggerthella_lenta_19C.CDS.1269_CDS or Eggerthella_lenta_19C.CDS.1269)

10. Phosphoribosylaminoimidazole carboxylase, EC 4.1.1.21
   5-amino-1-(5-phospho-D-ribosyl)imidazole + ATP + Bicarbonate -> 5-amino-1-(5-phospho-D-ribosyl)imidazole-4-carboxylate + ADP + H+ + phosphate  (cytosol)
   Genes: (Eggerthella_lenta_19C.CDS.1649 or Eggerthella_lenta_19C.CDS.1649_CDS) and unknown gene

11. phosphoribosylaminoimidazolesuccinocarboxamide synthase, EC 6.3.2.6
   5-amino-1-(5-phospho-D-ribosyl)imidazole-4-carboxylate + L-aspartate + ATP -> (S)-2-[5-Amino-1-(5-phospho-D-ribosyl)imidazole-4-carboxamido]succinate + ADP + H+ + phosphate  (cytosol)
   Genes: (Eggerthella_lenta_19C.CDS.1033 or Eggerthella_lenta_19C.CDS.1033_CDS) or (Eggerthella_lenta_19C.CDS.1269 or Eggerthella_lenta_19C.CDS.1269_CDS)

Genes: Eggerthella_lenta_19C.CDS.1028, Eggerthella_lenta_19C.CDS.1028_CDS, Eggerthella_lenta_19C.CDS.1265, Eggerthella_lenta_19C.CDS.1265_CDS, Eggerthella_lenta_19C.CDS.1649, Eggerthella_lenta_19C.CDS.1649_CDS, Eggerthella_lenta_19C.CDS.1268_CDS, Eggerthella_lenta_19C.CDS.1268, Eggerthella_lenta_19C.CDS.1270_CDS, Eggerthella_lenta_19C.CDS.987, Eggerthella_lenta_19C.CDS.1270, Eggerthella_lenta_19C.CDS.987_CDS, Eggerthella_lenta_19C.CDS.1667_CDS, Eggerthella_lenta_19C.CDS.1667, Eggerthella_lenta_19C.CDS.1269_CDS, Eggerthella_lenta_19C.CDS.1269, Eggerthella_lenta_19C.CDS.1033, Eggerthella_lenta_19C.CDS.1033_CDS, Eggerthella_lenta_19C.CDS.1036, Eggerthella_lenta_19C.CDS.1036_CDS